Organism: Rattus norvegicus (translated from human by orthology)

Regulation collected from pathway and interaction resources:
1. A0A0G2JSI8 regulates transcription of [this gene product] [HTRIdb; PMID 20610535]
2. Binding partners, no direction known: Tfam [HPRD, SPIKE; PMID 12068295, 12897151]; [this gene product] [HINT, HPRD; PMID 12068295, 31251801]

Target: Tfb1m
Identifier: A0A0G2JZ68